Pathway: RNA degradation - Mycoplasma leachii PG50
KEGG pathway mlc03018
Organism: Mycoplasma leachii PG50 (Prokaryotes > Bacteria > Mycoplasmatota > Mycoplasma)
Projected from a reference pathway through KEGG orthologs, so not all of it need apply to this organism.
Class: Genetic Information Processing > Folding, sorting and degradation

## Genes
  eno (MSB_A0261): phosphopyruvate hydratase [K01689; EC 4.2.1.11]
  MSB_A0143: putative ribonuclease R [K12573; EC 3.1.13.1]
  MSB_A0570: conserved hypothetical protein [K18682; EC 3.1.-.-]
  MSB_A0306: conserved hypothetical protein [K12574; EC 3.1.-.-]
  MSB_A0633: conserved hypothetical protein [K12574; EC 3.1.-.-]
  pfkA (MSB_A0268): 6-phosphofructokinase [K00850; EC 2.7.1.11]
  dnaK (MSB_A0383): chaperone protein DnaK [K04043]
